Protoheme biosynthesis in Lentzea albida

Class: Porphyrin-containing compound metabolism. Proteins placed by automatic annotation (unreviewed entries).

Member: coproporphyrinogen III oxidase (coproporphyrin-forming) (EC 1.3.3.15). Genes: SAMN04488000_118169 (A0A1H9VJW6)
  coproporphyrinogen III + 3 O2 = coproporphyrin III + 3 H2O2 [RHEA:43436]
Member: coproporphyrin ferrochelatase (EC 4.99.1.9). Genes: cpfC (SAMN04488000_102612, A0A1H9FB77)
  Fe-coproporphyrin III + 2 H(+) = coproporphyrin III + Fe(2+) [RHEA:49572]
